Pathway: Riboflavin metabolism - Methanoregula formicica
KEGG pathway mfo00740
Organism: Methanoregula formicica (Prokaryotes > Archaea > Methanobacteriota > Methanoregula)
Genes are placed on KEGG's reference pathway by orthology. The organism may not use every step.
Class: Metabolism > Metabolism of cofactors and vitamins

Riboflavin biosynthesis, fungi, GTP => riboflavin/FMN/FAD (module M00911, partly present):
1) GTP => 2,5-Diamino-6-(5-phospho-D-ribosylamino)pyrimidin-4(3H)-one. Reaction R00425. No gene is listed for this step.
2) 2,5-Diamino-6-(5-phospho-D-ribosylamino)pyrimidin-4(3H)-one => 2,5-Diamino-6-(5-phospho-D-ribitylamino)pyrimidin-4(3H)-one. 2,5-Diamino-6-(5-phospho-D-ribosylamino)pyrimidin-4(3H)-one + NADH + H+ <=> 2,5-Diamino-6-(5-phospho-D-ribitylamino)pyrimidin-4(3H)-one + NAD+ (R09375, EC 1.1.1.302). Catalysed by 2,5-diamino-6-(ribosylamino)-4(3H)-pyrimidinone 5'-phosphate reductase: Metfor_0570, Metfor_1256, Metfor_2280. Alternatively: 2,5-Diamino-6-(5-phospho-D-ribosylamino)pyrimidin-4(3H)-one + NADPH + H+ <=> 2,5-Diamino-6-(5-phospho-D-ribitylamino)pyrimidin-4(3H)-one + NADP+ (R09376, EC 1.1.1.302). Catalysed by 2,5-diamino-6-(ribosylamino)-4(3H)-pyrimidinone 5'-phosphate reductase: Metfor_0570, Metfor_1256, Metfor_2280.
3) 2,5-Diamino-6-(5-phospho-D-ribitylamino)pyrimidin-4(3H)-one => 5-Amino-6-(5'-phospho-D-ribitylamino)uracil. Reaction R09377. No gene is listed for this step.
4) 5-Amino-6-(5'-phospho-D-ribitylamino)uracil => 5-Amino-6-(1-D-ribitylamino)uracil. Reaction R07280. No gene is listed for this step.
5) New starting compound: D-Ribulose 5-phosphate => L-3,4-Dihydroxybutan-2-one 4-phosphate. D-Ribulose 5-phosphate <=> L-3,4-Dihydroxybutan-2-one 4-phosphate + Formate (R07281, EC 4.1.99.12). Catalysed by 3,4-dihydroxy 2-butanone 4-phosphate synthase: Metfor_0020.
6) 5-Amino-6-(1-D-ribitylamino)uracil + L-3,4-Dihydroxybutan-2-one 4-phosphate => 6,7-Dimethyl-8-(D-ribityl)lumazine. 5-Amino-6-(1-D-ribitylamino)uracil + L-3,4-Dihydroxybutan-2-one 4-phosphate <=> 6,7-Dimethyl-8-(D-ribityl)lumazine + 2 H2O + Orthophosphate (R04457, EC 2.5.1.78). Catalysed by 6,7-dimethyl-8-ribityllumazine synthase: Metfor_0113.
7) 6,7-Dimethyl-8-(D-ribityl)lumazine => Riboflavin. 2 6,7-Dimethyl-8-(D-ribityl)lumazine <=> Riboflavin + 5-Amino-6-(1-D-ribitylamino)uracil (R00066, EC 2.5.1.9). Catalysed by riboflavin synthase: Metfor_0114.
8) Riboflavin => FMN. Reaction R00549. No gene is listed for this step.
9) FMN => FAD. ATP + FMN <=> Diphosphate + FAD (R00161, EC 2.7.7.2). Catalysed by FAD synthetase: Metfor_2903.

Further reactions:
* Riboflavin => FMN. CTP + Riboflavin <=> CDP + FMN (R08574, EC 2.7.1.161). Catalysed by riboflavin kinase, archaea type: Metfor_0021.
* Dimethylallyl phosphate + Reduced FMN => Prenylated FMNH2. Dimethylallyl phosphate + Reduced FMN <=> Prenylated FMNH2 + Orthophosphate (R11225, EC 2.5.1.129). Catalysed by flavin prenyltransferase: Metfor_0249.
* Dimethylallyl diphosphate => Dimethylallyl phosphate. Dimethylallyl diphosphate + H2O <=> Dimethylallyl phosphate + Orthophosphate (R12896, EC 3.6.1.-). Catalysed by ADP-ribose diphosphatase: Metfor_0429, Metfor_2838.
* Prenol => Dimethylallyl phosphate. Prenol + ATP <=> Dimethylallyl phosphate + ADP (R12897, EC 2.7.1.-). Catalysed by hydroxyethylthiazole kinase: Metfor_0959.

Compounds on the reference map, across all species:
FAD; GTP; FMN; D-Ribulose 5-phosphate; Dimethylallyl diphosphate; Riboflavin; Ribitol; Reduced riboflavin; 5-Amino-6-(5'-phosphoribosylamino)uracil; 2,5-Diamino-6-(5-phospho-D-ribosylamino)pyrimidin-4(3H)-one; FADH2; Prenol; Lumichrome; Reduced FMN; Dimethylbenzimidazole; 6,7-Dimethyl-8-(D-ribityl)lumazine; 5-Amino-6-(5'-phospho-D-ribitylamino)uracil; 5-Amino-6-(1-D-ribitylamino)uracil; 7-Hydroxy-6-methyl-8-ribityllumazine; L-3,4-Dihydroxybutan-2-one 4-phosphate; 2-Amino-5-formylamino-6-(5-phospho-D-ribosylamino)pyrimidin-4(3H)-one; 2,5-Diamino-6-(5-phospho-D-ribitylamino)pyrimidin-4(3H)-one; Dimethylallyl phosphate; Prenylated FMNH2

Related pathways:
* Pentose phosphate pathway; Pentose and glucuronate interconversions; Purine metabolism; Porphyrin metabolism; Terpenoid backbone biosynthesis
